Purine nucleoside salvage in Streptomyces radiopugnans

Class: Purine metabolism. Proteins placed by automatic annotation (unreviewed entries).

Member: purine-nucleoside phosphorylase (EC 2.4.2.1). Genes: SAMN05216481_11013 (A0A1H9GZA3)
  a purine D-ribonucleoside + phosphate = a purine nucleobase + alpha-D-ribose 1-phosphate [RHEA:19805]
Member: purine-nucleoside phosphorylase (EC 2.4.2.1). Genes: SAMN05216481_112125 (A0A1H9HZ07)
  a purine 2'-deoxy-D-ribonucleoside + phosphate = a purine nucleobase + 2-deoxy-alpha-D-ribose 1-phosphate [RHEA:36431]
